Nucleotide metabolism > pyrimidines > de novo biosynthesis > carbamoyl phosphate synthetase heterodimer > large subunit
Dioscorea dumetorum, MapMan bin assignment (PLAZA 5.0)

Identifier: 6.2.1.1.1
Parent bin: Nucleotide metabolism > pyrimidines > de novo biosynthesis > carbamoyl phosphate synthetase heterodimer

Genes assigned to this bin (1):
- DDU613G0571
